Organism: Brevibacillus centrosporus. Proteins placed by automatic annotation (unreviewed entries).

Sub-pathway: D-glyceraldehyde 3-phosphate and acetaldehyde from 2-deoxy-alpha-D-ribose 1-phosphate
Step 2 of 2: deoxyribose-phosphate aldolase (EC 4.1.2.4). Genes: deoC (SAMN05518846_10841, A0A1I3WCE2)
  2-deoxy-D-ribose 5-phosphate = D-glyceraldehyde 3-phosphate + acetaldehyde [RHEA:12821]

Pathway: 2-deoxy-D-ribose 1-phosphate degradation (carbohydrate degradation) in Brevibacillus centrosporus.
